Organism: Sphingomonas yantingensis. Proteins placed by automatic annotation (unreviewed entries).

Sub-pathway: L-valine from pyruvate
Step 1 of 4: acetolactate synthase (EC 2.2.1.6). Genes: FHR19_002226 (A0A7W9AR23), FHR19_002227 (A0A7W9AR28)
  2 pyruvate + H(+) = (2S)-2-acetolactate + CO2 [RHEA:25249]
Step 2 of 4: ketol-acid reductoisomerase (NADP(+)) (EC 1.1.1.86); ketol-acid reductoisomerase [NAD(P)(+)] (EC 1.1.1.383). Genes: ilvC (FHR19_002228, A0A7W9AQT8)
  (2R)-2,3-dihydroxy-3-methylbutanoate + NADP(+) = (2S)-2-acetolactate + NADPH + H(+) [RHEA:22068]
  (2R,3R)-2,3-dihydroxy-3-methylpentanoate + NADP(+) = (S)-2-ethyl-2-hydroxy-3-oxobutanoate + NADPH + H(+) [RHEA:13493]
Step 3 of 4: dihydroxy-acid dehydratase (EC 4.2.1.9). Genes: ilvD (FHR19_003306, A0A7W9EJ79)
  (2R,3R)-2,3-dihydroxy-3-methylpentanoate = (S)-3-methyl-2-oxopentanoate + H2O [RHEA:27694]
  (2R)-2,3-dihydroxy-3-methylbutanoate = 3-methyl-2-oxobutanoate + H2O [RHEA:24809]
Step 4 of 4: branched-chain-amino-acid transaminase (EC 2.6.1.42). Genes: FHR19_003135 (A0A7W9ASL0)
  L-isoleucine + 2-oxoglutarate = (S)-3-methyl-2-oxopentanoate + L-glutamate [RHEA:24801]
  L-leucine + 2-oxoglutarate = 4-methyl-2-oxopentanoate + L-glutamate [RHEA:18321]
  L-valine + 2-oxoglutarate = 3-methyl-2-oxobutanoate + L-glutamate [RHEA:24813]

Pathway: L-valine biosynthesis (amino-acid biosynthesis) in Sphingomonas yantingensis.
